One subsystem of EMBL GEMs Thermaerobacter subterraneus DSM 13965, a genome-scale metabolic model of Thermaerobacter subterraneus DSM 13965: 19 reactions and 14 genes.
The model file names no subsystems; reactions are grouped by the subsystem or pathway that their identifiers have in BiGG, VMH, KEGG or MetaCyc, so a group may be only a fragment of its pathway.

- H2O + Three disacharide linked murein units (tetrapeptide crosslinked tetrapeptide (A2pm->D-ala) & tetrapeptide corsslinked tetrapeptide (A2pm->D-ala)) (middle of chain) → Three disacharide linked murein units (tetrapeptide crosslinked tetrapeptide (A2pm->D-ala), one uncrosslinked tetrapaptide) (middle of chain) in the periplasm. Murein D,D-endopeptidase (murein4px4px4p) (periplasm), no gene assigned.
- Three disacharide linked murein units (tetrapeptide crosslinked tetrapeptide (A2pm->D-ala), one uncrosslinked tetrapaptide) (middle of chain) → N-Acetyl-D-glucosamine(anhydrous)N-Acetylmuramyl-tetrapeptide + Two disacharide linked murein units, tetrapeptide corsslinked tetrapeptide (A2pm->D-ala) (middle of chain) in the periplasm. Murein lytic transglycosylase (murein4px4p4p) (periplasm), encoded by WP_006904411.1 or WP_083855427.1.
- N-Acetyl-D-glucosamine(anhydrous)N-Acetylmuramyl-tetrapeptide + H2O → L-alanine-D-glutamate-meso-2,6-diaminoheptanedioate-D-alanine + N-Acetyl-D-glucosamine(anhydrous)N-Acetylmuramic acid in the periplasm. N-Acetyl-D-glucosamine(anhydrous)N-Acetylmuramyl-tetrapeptide amidase (periplasm), encoded by WP_006904193.1.
- L-alanine-D-glutamate-meso-2,6-diaminoheptanedioate-D-alanine + H2O → L-alanine-D-glutamate-meso-2,6-diaminoheptanedioate + D-Alanine in the periplasm. Tetrapeptide L,D-carboxypeptidase (periplasm), no gene assigned.
- ATP [cytosol] + H2O [cytosol] + L-alanine-D-glutamate-meso-2,6-diaminoheptanedioate [periplasm] → L-alanine-D-glutamate-meso-2,6-diaminoheptanedioate [cytosol] + ADP [cytosol] + H+ [cytosol] + Phosphate [cytosol]. Tripeptide (LalaDgluMdap) transport via ABC system (periplasm), encoded by WP_006903343.1 and WP_006903423.1 and WP_006903425.1 and WP_006904555.1 and WP_006904983.1.
- L-alanine-D-glutamate-meso-2,6-diaminoheptanedioate + ATP + UDP-N-acetylmuramate → ADP + H+ + Phosphate + UDP-N-acetylmuramoyl-L-alanyl-D-gamma-glutamyl-meso-2,6-diaminopimelate in the cytosol. UDP-N-acetylmuramate:L-alanyl-gamma-D-glutamyl-meso-diaminopimelate ligase, no gene assigned.
- N-Acetyl-D-glucosamine(anhydrous)N-Acetylmuramyl-tetrapeptide [periplasm] + H+ [periplasm] → N-Acetyl-D-glucosamine(anhydrous)N-Acetylmuramyl-tetrapeptide [cytosol] + H+ [cytosol]. GlcNAc-anhMurNAc tetrapeptide transport in via proton symport (periplasm), no gene assigned.
- N-Acetyl-D-glucosamine(anhydrous)N-Acetylmuramyl-tetrapeptide + H2O → N-Acetyl-D-glucosamine + 1,6-anhydrous-N-Acetylmuramyl-tetrapeptide in the cytosol. N-Acetyl-D-glucosamine(anhydrous)N-Acetylmuramyl-tetrapeptide beta -1,4-N-acetylglucosaminidase, no gene assigned.
- N-Acetyl-D-glucosamine + ATP → N-Acetyl-D-glucosamine 6-phosphate + ADP + H+ in the cytosol. N-acetylglucosamine kinase (EC 2.7.1.59), no gene assigned.
- 1,6-anhydrous-N-Acetylmuramyl-tetrapeptide + H2O → L-alanine-D-glutamate-meso-2,6-diaminoheptanedioate-D-alanine + 1,6-anhydrous-N-Acetylmuramate in the cytosol. Anhydrous-N-Acetylmuramyl-tetrapeptide amidase, encoded by WP_006904193.1.
- L-alanine-D-glutamate-meso-2,6-diaminoheptanedioate-D-alanine + H2O → L-alanine-D-glutamate-meso-2,6-diaminoheptanedioate + D-Alanine in the cytosol. Tetrapeptide L,D-carboxypeptidase, encoded by WP_006904147.1.
- 1,6-anhydrous-N-Acetylmuramate + ATP + H2O → N-acetylmuramate 6-phosphate + ADP + H+ in the cytosol. 1,6-anhydrous-N-Acetylmuramate kinase, no gene assigned.
- H2O + Two disacharide linked murein units, tetrapeptide corsslinked tetrapeptide (A2pm->D-ala) (middle of chain) → Two linked disacharide tetrapeptide murein units (uncrosslinked, middle of chain) in the periplasm. Murein D,D-endopeptidase (murein4px4p) (periplasm), no gene assigned.
- Two linked disacharide tetrapeptide murein units (uncrosslinked, middle of chain) → 2 N-Acetyl-D-glucosamine(anhydrous)N-Acetylmuramyl-tetrapeptide in the periplasm. Murein lytic transglycosylase (murein4p4p) (periplasm), encoded by WP_006904411.1 or WP_083855427.1.
- H2O + Two disacharide linked murein units, tripeptide crosslinked tripeptide (A2pm->A2pm) (middle of chain) → Two linked disacharide tripeptide murein units (uncrosslinked, middle of chain) in the periplasm. Murein L,D-endopeptidase (murein3px3p) (periplasm), encoded by WP_006902780.1 or WP_006902790.1 or WP_006903760.1 or WP_006904698.1 or WP_006904925.1.
- Two linked disacharide tripeptide murein units (uncrosslinked, middle of chain) → 2 N-Acetyl-D-glucosamine(anhydrous)N-Acetylmuramyl-tripeptide in the periplasm. Murein lytic transglycosylase (murein3p3p) (periplasm), encoded by WP_006904411.1 or WP_083855427.1.
- N-Acetyl-D-glucosamine(anhydrous)N-Acetylmuramyl-tripeptide + H2O → L-alanine-D-glutamate-meso-2,6-diaminoheptanedioate + N-Acetyl-D-glucosamine(anhydrous)N-Acetylmuramic acid in the periplasm. N-Acetyl-D-glucosamine(anhydrous)N-Acetylmuramyl-tripeptide amidase (periplasm), encoded by WP_006904193.1.
- H2O + Two disacharide linked murein units, pentapeptide corsslinked tripeptide (A2pm->A2pm) (middle of chain) → Two linked disacharide pentapeptide and tripeptide murein units (uncrosslinked, middle of chain) in the periplasm. Murein L,D-endopeptidase (murein5px3p) (periplasm), encoded by WP_006902780.1 or WP_006902790.1 or WP_006903760.1 or WP_006904698.1 or WP_006904925.1.
- Two linked disacharide tetrapeptide and tripeptide murein units (uncrosslinked, middle of chain) → N-Acetyl-D-glucosamine(anhydrous)N-Acetylmuramyl-tripeptide + N-Acetyl-D-glucosamine(anhydrous)N-Acetylmuramyl-tetrapeptide in the periplasm. Murein lytic transglycosylase (murein4p3p) (periplasm), encoded by WP_006904411.1 or WP_083855427.1.

Genes: WP_006903343.1, WP_006903423.1, WP_006903425.1, WP_006904555.1, WP_006904983.1, WP_006904147.1, WP_006904193.1, WP_006902780.1, WP_006902790.1, WP_006903760.1, WP_006904698.1, WP_006904925.1, WP_006904411.1, WP_083855427.1

Subsystem: Murein Recycling